FAD biosynthesis in Lupinus angustifolius

Class: Cofactor biosynthesis. Proteins placed by automatic annotation (unreviewed entries).

Other members. Genes: TanjilG_24692 (A0A4P1RKG6)
